Organism: Mycobacterium gastri. Proteins placed by automatic annotation (unreviewed entries).

Sub-pathway: 1,4-dihydroxy-2-naphthoate from chorismate
Step 2 of 7: 2-succinyl-5-enolpyruvyl-6-hydroxy-3-cyclohexene-1-carboxylic-acid synthase (EC 2.2.1.9). Genes: menD (AWC07_11530, A0A1X1VAD3)
  isochorismate + 2-oxoglutarate + H(+) = 5-enolpyruvoyl-6-hydroxy-2-succinyl-cyclohex-3-ene-1-carboxylate + CO2 [RHEA:25593]
Step 4 of 7: o-succinylbenzoate synthase (EC 4.2.1.113). Genes: menC (AWC07_11540, A0A1X1VAC6)
  (1R,6R)-6-hydroxy-2-succinyl-cyclohexa-2,4-diene-1-carboxylate = 2-succinylbenzoate + H2O [RHEA:10196]
Step 6 of 7: 1,4-dihydroxy-2-naphthoyl-CoA synthase (EC 4.1.3.36). Genes: menB (AWC07_11555, A0A1X1VAG2)
  2-succinylbenzoyl-CoA + H(+) = 1,4-dihydroxy-2-naphthoyl-CoA + H2O [RHEA:26562]

Pathway: 1,4-dihydroxy-2-naphthoate biosynthesis (quinol/quinone metabolism) in Mycobacterium gastri.
